Organism: Mikania micrantha. Proteins placed by automatic annotation (unreviewed entries).

Other members. Genes: E3N88_43450 (A0A5N6LEU6), E3N88_41548 (A0A5N6LKE3), E3N88_41549 (A0A5N6LKI1), E3N88_41550 (A0A5N6LML8), E3N88_35317 (A0A5N6M0M9), E3N88_35372 (A0A5N6M159), E3N88_28229 (A0A5N6MZ16), E3N88_28191 (A0A5N6MZY3), E3N88_28228 (A0A5N6N032), E3N88_24397 (A0A5N6N1R3), E3N88_24398 (A0A5N6N3G1), E3N88_24399 (A0A5N6N4L8), E3N88_22661 (A0A5N6NCT1), E3N88_22626 (A0A5N6NDM9), E3N88_21473 (A0A5N6NLJ9), E3N88_16452 (A0A5N6NYU8), E3N88_11857 (A0A5N6P593), E3N88_08627 (A0A5N6PIP4), E3N88_06452 (A0A5N6PQ14), E3N88_06451 (A0A5N6PQR6)

Pathway: oxylipin biosynthesis (lipid metabolism) in Mikania micrantha.
